# Protein biosynthesis > ribosome biogenesis > small ribosomal subunit (SSU) > SSU processome > pre-40S ribosomal subunit nuclear assembly > UtpC module > assembly factor (UTP22)

Organism: Citrus clementina
Source: MapMan bin assignment (PLAZA 5.0)

Genes assigned to this bin (1):
- LOC18036971 (nucleolar protein 6)

Identifier: 17.1.3.2.1.4.1
Parent bin: Protein biosynthesis > ribosome biogenesis > small ribosomal subunit (SSU) > SSU processome > pre-40S ribosomal subunit nuclear assembly > UtpC module
